Organism: Scandinavium goeteborgense CCUG 66741, genome GCF_003935895.2 (Gammaproteobacteria); 8 of 8 orthologous groups of one pathway present.

- Zwf, Glucose-6-phosphate dehydrogenase (COG0364; EC 1.1.1.49): A8O29_RS09240 (WP_125353802.1, 491 aa)
  D-glucose 6-phosphate + NADP(+) = 6-phospho-D-glucono-1,5-lactone + NADPH + H(+)
- Pgl, 6-phosphogluconolactonase (COG0363; EC 3.1.1.31): A8O29_RS16200 (WP_097164779.1, 266 aa), A8O29_RS17870 (WP_125355064.1, 240 aa)
  6-phospho-D-glucono-1,5-lactone + H2O = 6-phospho-D-gluconate + H(+)
- Gnd, 6-phosphogluconate dehydrogenase (COG0362; EC 1.1.1.44): A8O29_RS08160 (WP_125352002.1, 468 aa)
  6-phospho-D-gluconate + NADP(+) = D-ribulose 5-phosphate + CO2 + NADPH
- Rpe, Ribulose-5-phosphate 3-epimerase (COG0036; EC 5.1.3.1): A8O29_RS02275 (WP_110511780.1, 225 aa)
  D-ribulose 5-phosphate = D-xylulose 5-phosphate
- RpiA, Ribose 5-phosphate isomerase A (COG0120; EC 5.3.1.6): A8O29_RS04405 (WP_110511966.1, 219 aa)
  aldehydo-D-ribose 5-phosphate = D-ribulose 5-phosphate
- RpiB, Ribose 5-phosphate isomerase B (COG0698; EC 5.3.1.6): A8O29_RS08910 (WP_110509649.1, 212 aa)
  aldehydo-D-ribose 5-phosphate = D-ribulose 5-phosphate
- TktA, Transketolase (COG0021; EC 2.2.1.1): A8O29_RS04360 (WP_125352842.1, 663 aa), A8O29_RS06480 (WP_174081270.1, 664 aa)
  D-sedoheptulose 7-phosphate + D-glyceraldehyde 3-phosphate = aldehydo-D-ribose 5-phosphate + D-xylulose 5-phosphate
- TalB, Transaldolase (COG0176; EC 2.2.1.2): A8O29_RS06485 (WP_125354231.1, 316 aa), A8O29_RS15460 (WP_125354556.1, 220 aa), A8O29_RS19510 (WP_125354015.1, 317 aa)
  D-sedoheptulose 7-phosphate + D-glyceraldehyde 3-phosphate = D-erythrose 4-phosphate + beta-D-fructose 6-phosphate

Pathway or system: Pentose phosphate pathway.
